1,4-dihydroxy-2-naphthoate biosynthesis in Paraplanobispora siamensis

Class: Quinol/quinone metabolism. Proteins placed by automatic annotation (unreviewed entries).

Sub-pathway: 1,4-dihydroxy-2-naphthoate from chorismate
Step 2 of 7: 2-succinyl-5-enolpyruvyl-6-hydroxy-3-cyclohexene-1-carboxylic-acid synthase (EC 2.2.1.9). Genes: menD (Psi01_61770, A0A8J3SMG9)
  isochorismate + 2-oxoglutarate + H(+) = 5-enolpyruvoyl-6-hydroxy-2-succinyl-cyclohex-3-ene-1-carboxylate + CO2 [RHEA:25593]
Step 4 of 7: o-succinylbenzoate synthase (EC 4.2.1.113). Genes: menC_2 (Psi01_61780, A0A8J3STX6)
  (1R,6R)-6-hydroxy-2-succinyl-cyclohexa-2,4-diene-1-carboxylate = 2-succinylbenzoate + H2O [RHEA:10196]
Step 6 of 7: 1,4-dihydroxy-2-naphthoyl-CoA synthase (EC 4.1.3.36). Genes: menB (Psi01_35720, A0A8J3WLX4)
  2-succinylbenzoyl-CoA + H(+) = 1,4-dihydroxy-2-naphthoyl-CoA + H2O [RHEA:26562]

Not placed at a step:
Other members. Genes: menC_3 (Psi01_64450, A0A8J3SNL4)
